Protein modification > targeting peptide maturation > mitochondrion > IMP inner mitochondrial membrane signal peptidase heterodimer > component IMP2
Panicum hallii, MapMan bin assignment (PLAZA 5.0)

Identifier: 18.11.2.1.2
Parent bin: Protein modification > targeting peptide maturation > mitochondrion > IMP inner mitochondrial membrane signal peptidase heterodimer

Genes assigned to this bin (2):
- Pahal.7G035000
- Pahal.9G604800
